Pathway: Thermogenesis - Otolemur garnettii (small-eared galago)
KEGG pathway oga04714
Organism: Otolemur garnettii (small-eared galago) (Eukaryotes > Animals > Mammals > Primates)
The steps and any description are KEGG's general ones. This genome's genes are matched to them by orthology.
Class: Organismal Systems > Environmental adaptation

[Interactions and regulation (reference wiring, genes placed by orthology)]
Triiodothyronine indirectly inhibits PRKAA1 group (PRKAA1, PRKAA2, PRKAB1, PRKAB2, PRKAG2, PRKAG1, PRKAG3).
PRKAA1 group indirectly inhibits L-Noradrenaline.
L-Noradrenaline activates ADRB3.
ADRB3 activates 100966244 [GNAS]/100966563 [GNAS].
100966244 [GNAS]/100966563 [GNAS] activates ADCY1 group (ADCY1, ADCY2, ADCY3, ADCY4, ADCY5, ADCY6, ADCY7, ADCY8, ADCY9, ADCY10, 100952087 [ADCY10]).
ADCY1 group activates 3',5'-Cyclic AMP.
3',5'-Cyclic AMP activates PRKACA/PRKACB.
PRKACA/PRKACB activates PLIN1, LIPE, CREB1 group (CREB1, CREB3, CREB3L2, CREB3L3, CREB3L1, CREB3L4, CREB5), KDM3A/KDM3B and MAP3K5 by phosphorylation.
MAP3K5 activates MAP2K3 by phosphorylation.
MAP2K3 activates MAPK14 group (MAPK14, MAPK13, MAPK11, MAPK12) by phosphorylation.
MAPK14 group activates PPARGC1A and ATF2 by phosphorylation.
PPARGC1A induces expression of UCP1.
ATF2 induces expression of PPARGC1A, FGF21, ZNF516 and UCP1.
ZNF516 binds KDM1A.
KDM3A/KDM3B binds SMARCA2 group (SMARCA2, SMARCA4, SMARCB1, SMARCC2, SMARCC1, SMARCD2, SMARCD1, SMARCD3, SMARCE1, ACTG1, ACTB, ACTL6A, ACTL6B, ARID1A, ARID1B, DPF3, DPF1, 105888236 [SMARCD], 100966429 [ACTB_G1]) and PPARG.
KDM3A/KDM3B induces expression of UCP1.
SMARCA2 group binds PPARG.
CREB1 group induces expression of ZNF516 and UCP1.
PLIN1 acts indirectly on LIPE.
Anandamide activates CNR1.
CNR1 inhibits ADCY1 group.
2-Arachidonoylglycerol activates CNR1.
PRDM16 binds ZNF516 and KDM1A.
Nicotine indirectly inhibits PRKAA1 group.
Estradiol-17beta indirectly inhibits PRKAA1 group.
GCG indirectly inhibits PRKAA1 group.
BMP8A indirectly inhibits PRKAA1 group.
Fatty acid activates UCP1.
FGF21 activates FGFR1.
FGFR1 activates FRS2.
FRS2 activates GRB2.
GRB2 activates SOS2/SOS1.
SOS2/SOS1 activates HRAS/KRAS/NRAS.
HRAS/KRAS/NRAS indirectly activates RPS6KA1 group (RPS6KA1, RPS6KA2, RPS6KA6, RPS6KA3).
RPS6KA1 group inhibits TSC1/TSC2 by phosphorylation.
TSC1/TSC2 inhibits RHEB.
RHEB activates RPTOR, MTOR and MLST8.
MTOR binds MLST8.
MTOR activates RPS6KB2/RPS6KB1 by phosphorylation.
RPS6KB2/RPS6KB1 activates RPS6 by phosphorylation.
RPS6 induces expression of UCP1 and FGF21.
RPTOR binds MTOR.
KLB binds FGFR1.
NPR1 activates 3',5'-Cyclic GMP.
3',5'-Cyclic GMP activates PRKG1/PRKG2.
PRKG1/PRKG2 activates PLIN1, LIPE and MAPK14 group by phosphorylation.
AKT1S1 inhibits RPTOR and MTOR.

[Genes]
SDHA (100962647): succinate dehydrogenase [ubiquinone] flavoprotein subunit, mitochondrial isoform X2 [K00234; EC 1.3.5.1]
SDHB (100965354): succinate dehydrogenase [ubiquinone] iron-sulfur subunit, mitochondrial [K00235; EC 1.3.5.1]
SDHC (100960137): succinate dehydrogenase cytochrome b560 subunit, mitochondrial [K00236]
SDHD (100963755): succinate dehydrogenase [ubiquinone] cytochrome b small subunit, mitochondrial [K00237]
100949704: cytochrome b-c1 complex subunit Rieske, mitochondrial [K00411; EC 7.1.1.8]
100953005: cytochrome c1, heme protein, mitochondrial [K00413]
100947724: cytochrome b-c1 complex subunit 1, mitochondrial isoform X2 [K00414]
100962593: cytochrome b-c1 complex subunit 2, mitochondrial isoform X1 [K00415]
100954158: cytochrome b-c1 complex subunit 6, mitochondrial isoform X1 [K00416]
100941812: cytochrome b-c1 complex subunit 7 [K00417]
100951496: cytochrome b-c1 complex subunit 8 isoform X1 [K00418]
100950415: cytochrome b-c1 complex subunit 9 [K00419]
100966663: cytochrome b-c1 complex subunit 10 [K00420]
MGLL (100952436): monoglyceride lipase isoform X2 [K01054; EC 3.1.1.23]
ACSL5 (100944923): long-chain-fatty-acid--CoA ligase 5 [K01897; EC 6.2.1.3]
ACSL4 (100947291): long-chain-fatty-acid--CoA ligase 4 isoform X2 [K01897; EC 6.2.1.3]
ACSL6 (100958751): long-chain-fatty-acid--CoA ligase 6 isoform X2 [K01897; EC 6.2.1.3]
ACSL1 (100960693): long-chain-fatty-acid--CoA ligase 1 isoform X2 [K01897; EC 6.2.1.3]
ACSL3 (100962839): long-chain-fatty-acid--CoA ligase 3 [K01897; EC 6.2.1.3]
ATP5PB (100963316): ATP synthase F(0) complex subunit B1, mitochondrial [K02127]
ATP5MC1 (100945127): ATP synthase F(0) complex subunit C1, mitochondrial [K02128]
ATP5MC2 (100953993): ATP synthase F(0) complex subunit C2, mitochondrial [K02128]
ATP5MC3 (100966365): ATP synthase F(0) complex subunit C3, mitochondrial [K02128]
ATP5ME (111721894): F-type H+-transporting ATPase subunit e [K02129]
100957195: F-type H+-transporting ATPase subunit f [K02130]
ATP5MF (105887885): F-type H+-transporting ATPase subunit f [K02130]
ATP5F1A (100944367): ATP synthase subunit alpha, mitochondrial [K02132]
ATP5F1B (100945994): ATP synthase subunit beta, mitochondrial [K02133; EC 7.1.2.2]
ATP5F1D (100964453): ATP synthase subunit delta, mitochondrial [K02134]
ATP5F1E (100942284): ATP synthase subunit epsilon, mitochondrial [K02135]
ATP5F1C (100962241): ATP synthase subunit gamma, mitochondrial [K02136]
ATP5PO (105887731): ATP synthase subunit O, mitochondrial [K02137]
ATP5PD (100951333): ATP synthase subunit d, mitochondrial [K02138]
100955222: ATP synthase subunit d, mitochondrial [K02138]
ATP5MG (100965429): F-type H+-transporting ATPase subunit g [K02140]
100949455: protoheme IX farnesyltransferase, mitochondrial [K02257; EC 2.5.1.141]
100956232: cytochrome c oxidase assembly protein subunit 11 [K02258]
COX15 (100952076): cytochrome c oxidase assembly protein COX15 homolog isoform X1 [K02259; EC 1.17.99.9]
100962899: cytochrome c oxidase assembly protein subunit 17 [K02260]
100944697: cytochrome c oxidase subunit 4 isoform 2, mitochondrial [K02263]
100964630: cytochrome c oxidase subunit 4 isoform 1, mitochondrial [K02263]
100948614: cytochrome c oxidase subunit 5A, mitochondrial-like [K02264]
100950124: cytochrome c oxidase subunit 5A, mitochondrial-like [K02264]
100952759: cytochrome c oxidase subunit 5A, mitochondrial-like [K02264]
100957909: cytochrome c oxidase subunit 5A, mitochondrial [K02264]
100956638: cytochrome c oxidase subunit 5B, mitochondrial [K02265]
100941254: cytochrome c oxidase subunit 6A1, mitochondrial [K02266]
100949257: cytochrome c oxidase subunit 6A2, mitochondrial [K02266]
100949799: cytochrome c oxidase subunit 6A1, mitochondrial [K02266]
100955357: cytochrome c oxidase subunit 6B1 [K02267]
100960658: cytochrome c oxidase subunit 6B2 isoform X1 [K02267]
100963028: cytochrome c oxidase subunit 6C [K02268]
111723020: cytochrome c oxidase subunit 6C-like [K02268]
111723144: cytochrome c oxidase subunit 6C-like [K02268]
111723145: cytochrome c oxidase subunit 6C-like [K02268]
111723601: cytochrome c oxidase subunit 6C-like [K02268]
111723999: cytochrome c oxidase subunit 6C-like [K02268]
111724013: cytochrome c oxidase subunit 6C-like [K02268]
111724125: cytochrome c oxidase subunit 6C-like [K02268]
111724293: cytochrome c oxidase subunit 6C-like [K02268]
111724885: cytochrome c oxidase subunit 6C-like [K02268]
111725589: cytochrome c oxidase subunit 6C-like [K02268]
111726159: cytochrome c oxidase subunit 6C [K02268]
111726612: cytochrome c oxidase subunit 6C-like [K02268]
111726804: cytochrome c oxidase subunit 6C-like [K02268]
111726988: cytochrome c oxidase subunit 6C-like [K02268]
111727107: cytochrome c oxidase subunit 6C-like [K02268]
111727402: cytochrome c oxidase subunit 6C-like [K02268]
111727426: cytochrome c oxidase subunit 6C-like [K02268]
111727441: cytochrome c oxidase subunit 6C-like [K02268]
111728416: cytochrome c oxidase subunit 6C-like [K02268]
111728417: cytochrome c oxidase subunit 6C-like [K02268]
100951390: cytochrome c oxidase subunit 7A-related protein, mitochondrial [K02270]
100954120: cytochrome c oxidase subunit 7A1, mitochondrial [K02270]
100957462: cytochrome c oxidase subunit 7A2, mitochondrial [K02270]
100960094: cytochrome c oxidase subunit 7A2, mitochondrial [K02270]
COX7A2L (100962771): cytochrome c oxidase subunit 7A-related protein, mitochondrial [K02270]
100951826: cytochrome c oxidase subunit 7B, mitochondrial [K02271]
100953844: cytochrome c oxidase subunit 7B, mitochondrial [K02271]
100958320: cytochrome c oxidase subunit 7B, mitochondrial [K02271]
100965534: cytochrome c oxidase subunit 7B2, mitochondrial [K02271]
111723928: LOW QUALITY PROTEIN: cytochrome c oxidase subunit 7C, mitochondrial [K02272]
111728562: cytochrome c oxidase subunit 7C, mitochondrial [K02272]
111728090: cytochrome c oxidase subunit 8A, mitochondrial [K02273]
HRAS (100951644): GTPase HRas isoform X1 [K02833]
RPS6 (100960641): 40S ribosomal protein S6 [K02991]
SOS2 (100943020): son of sevenless homolog 2 [K03099]
SOS1 (100958517): son of sevenless homolog 1 isoform X1 [K03099]
NDUFS1 (100940365): NADH-ubiquinone oxidoreductase 75 kDa subunit, mitochondrial [K03934; EC 7.1.1.2]
NDUFS2 (100949204): NADH dehydrogenase [ubiquinone] iron-sulfur protein 2, mitochondrial [K03935; EC 7.1.1.2]
NDUFS3 (100941289): NADH dehydrogenase [ubiquinone] iron-sulfur protein 3, mitochondrial [K03936; EC 7.1.1.2]
NDUFS4 (100948568): NADH dehydrogenase [ubiquinone] iron-sulfur protein 4, mitochondrial [K03937]
NDUFS5 (100948138): NADH dehydrogenase [ubiquinone] iron-sulfur protein 5 [K03938]
NDUFS6 (100966743): NADH dehydrogenase [ubiquinone] iron-sulfur protein 6, mitochondrial [K03939]
NDUFS7 (100965387): NADH dehydrogenase [ubiquinone] iron-sulfur protein 7, mitochondrial isoform X2 [K03940; EC 7.1.1.2]
NDUFS8 (100962918): NADH dehydrogenase [ubiquinone] iron-sulfur protein 8, mitochondrial [K03941; EC 7.1.1.2]
NDUFV1 (100964599): NADH dehydrogenase [ubiquinone] flavoprotein 1, mitochondrial [K03942; EC 7.1.1.2]
NDUFV2 (100942143): NADH dehydrogenase [ubiquinone] flavoprotein 2, mitochondrial [K03943; EC 7.1.1.2]
NDUFV3 (100966177): NADH dehydrogenase [ubiquinone] flavoprotein 3, mitochondrial [K03944]
111722776: NADH dehydrogenase [ubiquinone] 1 alpha subcomplex subunit 1-like [K03945]
111723421: NADH dehydrogenase [ubiquinone] 1 alpha subcomplex subunit 1-like [K03945]
111724308: NADH dehydrogenase [ubiquinone] 1 alpha subcomplex subunit 1-like [K03945]
111725086: NADH dehydrogenase [ubiquinone] 1 alpha subcomplex subunit 1-like [K03945]
NDUFA1 (111727526): NADH dehydrogenase [ubiquinone] 1 alpha subcomplex subunit 1 [K03945]
NDUFA2 (100952131): NADH dehydrogenase [ubiquinone] 1 alpha subcomplex subunit 2 [K03946]
NDUFA3 (105888171): NADH dehydrogenase [ubiquinone] 1 alpha subcomplex subunit 3 [K03947]
COXFA4 (100940452): cytochrome c oxidase subunit NDUFA4 [K03948]
COXFA4L2 (100951984): NADH dehydrogenase [ubiquinone] 1 alpha subcomplex subunit 4-like 2 [K03948]
111722661: cytochrome c oxidase subunit NDUFA4-like [K03948]
NDUFA5 (100940934): NADH dehydrogenase [ubiquinone] 1 alpha subcomplex subunit 5 [K03949]
100946430: NADH dehydrogenase [ubiquinone] 1 alpha subcomplex subunit 5 [K03949]
NDUFA6 (100953933): NADH dehydrogenase [ubiquinone] 1 alpha subcomplex subunit 6 [K03950]
NDUFA7 (105887348): NADH dehydrogenase [ubiquinone] 1 alpha subcomplex subunit 7 [K03951]
NDUFA8 (100962441): NADH dehydrogenase [ubiquinone] 1 alpha subcomplex subunit 8 [K03952]
NDUFA9 (100960301): NADH dehydrogenase [ubiquinone] 1 alpha subcomplex subunit 9, mitochondrial [K03953]
NDUFA10 (100942336): NADH dehydrogenase [ubiquinone] 1 alpha subcomplex subunit 10, mitochondrial isoform X2 [K03954]
NDUFAB1 (100942324): acyl carrier protein, mitochondrial [K03955]
NDUFA11 (100940967): NADH dehydrogenase [ubiquinone] 1 alpha subcomplex subunit 11 [K03956]
NDUFB1 (105886827): LOW QUALITY PROTEIN: NADH dehydrogenase [ubiquinone] 1 beta subcomplex subunit 1 [K03957]
NDUFB2 (100943147): NADH dehydrogenase [ubiquinone] 1 beta subcomplex subunit 2, mitochondrial [K03958]
NDUFB3 (100950170): NADH dehydrogenase [ubiquinone] 1 beta subcomplex subunit 3 [K03959]
NDUFB4 (100951164): NADH dehydrogenase [ubiquinone] 1 beta subcomplex subunit 4 [K03960]
NDUFB5 (100952107): NADH dehydrogenase [ubiquinone] 1 beta subcomplex subunit 5, mitochondrial [K03961]
NDUFB6 (100964200): NADH dehydrogenase [ubiquinone] 1 beta subcomplex subunit 6 [K03962]
NDUFB7 (100961354): NADH dehydrogenase [ubiquinone] 1 beta subcomplex subunit 7 [K03963]
NDUFB8 (100947647): NADH dehydrogenase [ubiquinone] 1 beta subcomplex subunit 8, mitochondrial [K03964]
NDUFB9 (100956958): NADH dehydrogenase [ubiquinone] 1 beta subcomplex subunit 9 isoform X2 [K03965]
NDUFB10 (100954930): NADH dehydrogenase [ubiquinone] 1 beta subcomplex subunit 10 [K03966]
NDUFC1 (100944722): NADH dehydrogenase [ubiquinone] 1 subunit C1, mitochondrial [K03967]
NDUFC2 (100948336): NADH dehydrogenase [ubiquinone] 1 subunit C2 [K03968]
ADRB3 (100964485): beta-3 adrenergic receptor [K04143]
CNR1 (100956844): cannabinoid receptor 1 [K04277]
PRKACA (100964083): cAMP-dependent protein kinase catalytic subunit alpha isoform X1 [K04345; EC 2.7.11.11]
PRKACB (100966533): cAMP-dependent protein kinase catalytic subunit beta isoform X1 [K04345; EC 2.7.11.11]
FGFR1 (100960708): fibroblast growth factor receptor 1 isoform X1 [K04362; EC 2.7.10.1]
GRB2 (100948701): growth factor receptor-bound protein 2 [K04364]
RPS6KA1 (100945202): ribosomal protein S6 kinase alpha-1 isoform X3 [K04373; EC 2.7.11.1]
RPS6KA2 (100946311): ribosomal protein S6 kinase alpha-2 [K04373; EC 2.7.11.1]
RPS6KA6 (100950673): LOW QUALITY PROTEIN: ribosomal protein S6 kinase alpha-6 [K04373; EC 2.7.11.1]
RPS6KA3 (100963421): ribosomal protein S6 kinase alpha-3 isoform X5 [K04373; EC 2.7.11.1]
MAP3K5 (100943232): mitogen-activated protein kinase kinase kinase 5 isoform X1 [K04426; EC 2.7.11.25]
MAP2K3 (100955929): dual specificity mitogen-activated protein kinase kinase 3 isoform X2 [K04432; EC 2.7.12.2]
MAPK14 (100956269): mitogen-activated protein kinase 14 isoform X1 [K04441; EC 2.7.11.24]
MAPK13 (100957118): mitogen-activated protein kinase 13 [K04441; EC 2.7.11.24]
MAPK11 (100963993): mitogen-activated protein kinase 11 isoform X2 [K04441; EC 2.7.11.24]
MAPK12 (100964304): mitogen-activated protein kinase 12 [K04441; EC 2.7.11.24]
ATF2 (100966891): cyclic AMP-dependent transcription factor ATF-2 [K04450]
100966244: neuroendocrine secretory protein 55 [K04632]
100966563: guanine nucleotide-binding protein G(s) subunit alpha isoforms XLas isoform X1 [K04632]
RPS6KB2 (100940650): ribosomal protein S6 kinase beta-2 isoform X5 [K04688; EC 2.7.11.1]
RPS6KB1 (100945805): ribosomal protein S6 kinase beta-1 isoform X1 [K04688; EC 2.7.11.1]
GCG (100957639): glucagon [K05259]
ACTG1 (100953854): actin, cytoplasmic 2 [K05692]
ACTB (100960800): actin, cytoplasmic 1 [K05692]
100966429: actin, cytoplasmic 1-like [K05692]
CREB1 (100964324): cyclic AMP-responsive element-binding protein 1 isoform X2 [K05870]
LIPE (100952035): hormone-sensitive lipase [K07188; EC 3.1.1.79]
PRKAA1 (100947892): 5'-AMP-activated protein kinase catalytic subunit alpha-1 isoform X1 [K07198; EC 2.7.11.31]
PRKAA2 (100948837): 5'-AMP-activated protein kinase catalytic subunit alpha-2 isoform X1 [K07198; EC 2.7.11.31]
PRKAB1 (100943975): 5'-AMP-activated protein kinase subunit beta-1 [K07199]
PRKAB2 (100963213): 5'-AMP-activated protein kinase subunit beta-2 [K07199]
PRKAG2 (100941359): 5'-AMP-activated protein kinase subunit gamma-2 isoform X1 [K07200]
PRKAG1 (100944531): 5'-AMP-activated protein kinase subunit gamma-1 [K07200]
PRKAG3 (100947945): 5'-AMP-activated protein kinase subunit gamma-3 [K07200]
PPARGC1A (100965953): peroxisome proliferator-activated receptor gamma coactivator 1-alpha isoform X4 [K07202]
MTOR (100957753): serine/threonine-protein kinase mTOR [K07203; EC 2.7.11.1]
RPTOR (100955618): regulatory-associated protein of mTOR isoform X1 [K07204]
TSC1 (100954949): hamartin isoform X2 [K07206]
TSC2 (100956811): tuberin isoform X3 [K07207]
RHEB (100950216): GTP-binding protein Rheb [K07208]
PRKG1 (100955814): cGMP-dependent protein kinase 1 isoform X1 [K07376; EC 2.7.11.12]
KRAS (100953050): GTPase KRas isoform X3 [K07827]
NRAS (100949583): GTPase NRas isoform X1 [K07828]
ADCY1 (100955472): adenylate cyclase type 1 [K08041; EC 4.6.1.1]
ADCY2 (100941250): LOW QUALITY PROTEIN: adenylate cyclase type 2 [K08042; EC 4.6.1.1]
ADCY3 (100942592): LOW QUALITY PROTEIN: adenylate cyclase type 3 [K08043; EC 4.6.1.1]
ADCY4 (100949638): adenylate cyclase type 4 [K08044; EC 4.6.1.1]
ADCY5 (100942320): LOW QUALITY PROTEIN: adenylate cyclase type 5 [K08045; EC 4.6.1.1]
ADCY6 (100963748): adenylate cyclase type 6 isoform X2 [K08046; EC 4.6.1.1]
ADCY7 (100956925): adenylate cyclase type 7 [K08047; EC 4.6.1.1]
ADCY8 (100952034): adenylate cyclase type 8 isoform X1 [K08048; EC 4.6.1.1]
ADCY9 (100943767): adenylate cyclase type 9 isoform X2 [K08049; EC 4.6.1.1]
MLST8 (100958815): target of rapamycin complex subunit LST8 isoform X1 [K08266]
PPARG (100943160): peroxisome proliferator-activated receptor gamma isoform X2 [K08530]
CPT1A (100961040): carnitine O-palmitoyltransferase 1, liver isoform [K08765; EC 2.3.1.21]
CPT2 (100956504): carnitine O-palmitoyltransferase 2, mitochondrial [K08766; EC 2.3.1.21]
PLIN1 (100949659): perilipin-1 [K08768]
UCP1 (100946619): solute carrier family 25 (mitochondrial uncoupling protein), member 7 [K08769]
NDUFAF3 (100952243): NADH dehydrogenase [ubiquinone] 1 alpha subcomplex assembly factor 3 [K09008]
CREB5 (100952718): cyclic AMP-responsive element-binding protein 5 isoform X1 [K09047]
CREB3 (100941510): LOW QUALITY PROTEIN: cyclic AMP-responsive element-binding protein 3 [K09048]
CREB3L2 (100951671): cyclic AMP-responsive element-binding protein 3-like protein 2 [K09048]
CREB3L3 (100952085): cyclic AMP-responsive element-binding protein 3-like protein 3 isoform X1 [K09048]
CREB3L1 (100955062): cyclic AMP-responsive element-binding protein 3-like protein 1 [K09048]
CREB3L4 (100966324): cyclic AMP-responsive element-binding protein 3-like protein 4 [K09048]
100952087: adenylate cyclase type 10-like [K11265; EC 4.6.1.1]
ADCY10 (100962344): LOW QUALITY PROTEIN: adenylate cyclase type 10 [K11265; EC 4.6.1.1]
ACTL6A (100952746): actin-like protein 6A [K11340]
NDUFB11 (100951085): NADH dehydrogenase [ubiquinone] 1 beta subcomplex subunit 11, mitochondrial isoform X2 [K11351]
100952930: NADH dehydrogenase [ubiquinone] 1 beta subcomplex subunit 11, mitochondrial-like [K11351]
NDUFA12 (100941628): NADH dehydrogenase [ubiquinone] 1 alpha subcomplex subunit 12 [K11352]
NDUFA13 (100941484): NADH dehydrogenase [ubiquinone] 1 alpha subcomplex subunit 13 [K11353]
SIRT6 (100957013): NAD-dependent protein deacetylase sirtuin-6 [K11416; EC 2.3.1.286]
KDM1A (100948050): lysine-specific histone demethylase 1A isoform X1 [K11450; EC 1.14.99.66]
SMARCA2 (100953405): SWI/SNF-related matrix-associated actin-dependent regulator of chromatin subfamily A member 2/4 [K11647; EC 5.6.2.-]
SMARCA4 (100961565): SWI/SNF-related matrix-associated actin-dependent regulator of chromatin subfamily A member 2/4 [K11647; EC 5.6.2.-]
SMARCB1 (100954801): SWI\/SNF-related matrix-associated actin-dependent regulator of chromatin subfamily B member 1 isoform X2 [K11648]
SMARCC2 (100940939): SWI/SNF-related matrix-associated actin-dependent regulator of chromatin subfamily C [K11649]
SMARCC1 (100952005): SWI/SNF-related matrix-associated actin-dependent regulator of chromatin subfamily C [K11649]
SMARCD2 (100943211): SWI/SNF-related matrix-associated actin-dependent regulator of chromatin subfamily D [K11650]
SMARCD1 (100945463): SWI/SNF-related matrix-associated actin-dependent regulator of chromatin subfamily D [K11650]
SMARCD3 (100951882): SWI/SNF-related matrix-associated actin-dependent regulator of chromatin subfamily D [K11650]
105888236: SWI/SNF-related matrix-associated actin-dependent regulator of chromatin subfamily D [K11650]
SMARCE1 (100945553): SWI/SNF-related matrix-associated actin-dependent regulator of chromatin subfamily E member 1 [K11651]
ACTL6B (100941077): actin-like protein 6B [K11652]
ARID1A (100945941): AT-rich interactive domain-containing protein 1 [K11653]
ARID1B (100950020): AT-rich interactive domain-containing protein 1 [K11653]
NPR1 (100954576): atrial natriuretic peptide receptor 1 [K12323; EC 4.6.1.2]
NPPA (100961748): natriuretic peptides A [K12334]
NPPB (100957858): natriuretic peptides B [K12335]
FRS2 (100956213): fibroblast growth factor receptor substrate 2 [K12461]
100944354: solute carrier family 25 (mitochondrial carnitine/acylcarnitine transporter), member 20 [K15109]
KDM3A (100948971): lysine-specific demethylase 3A [K15601; EC 1.14.11.65]
KDM3B (100964099): lysine-specific demethylase 3B [K15601; EC 1.14.11.65]
AKT1S1 (100944265): proline-rich AKT1 substrate 1 [K16184]
BMP8A (105887900): bone morphogenetic protein 8A isoform X2 [K16622]
PNPLA2 (100947855): patatin-like phospholipase domain-containing protein 2 [K16816; EC 3.1.1.3]
100955326: mitochondrial inner membrane protein COX18 [K17797]
NDUFAF2 (100952459): NADH dehydrogenase [ubiquinone] 1 alpha subcomplex assembly factor 2 [K18160]
NDUFAF4 (100956008): NADH dehydrogenase [ubiquinone] 1 alpha subcomplex assembly factor 4 [K18161]
NDUFAF5 (100947029): NADH dehydrogenase [ubiquinone] 1 alpha subcomplex assembly factor 5 [K18162; EC 2.1.1.-]
NDUFAF6 (100943387): NADH dehydrogenase [ubiquinone] 1 alpha subcomplex assembly factor 6 [K18163]
NDUFAF7 (100951370): NADH dehydrogenase [ubiquinone] 1 alpha subcomplex assembly factor 7 [K18164]
100950334: cytochrome c oxidase assembly factor 1 [K18173]
100952383: cytochrome c oxidase assembly factor 3, animal type [K18175]
100949377: cytochrome c oxidase assembly factor 4 [K18177]
100953161: cytochrome c oxidase assembly factor 5 [K18178]
100953179: cytochrome c oxidase assembly factor 6 homolog [K18179]
100944568: cytochrome c oxidase assembly factor 7 [K18180]
100955898: cytochrome c oxidase assembly protein subunit 16 [K18182]
100945588: cytochrome c oxidase assembly protein subunit 19 [K18183]
100961468: cytochrome c oxidase assembly protein subunit 20 [K18184]
PRKG2 (100941256): cGMP-dependent protein kinase 2 isoform X1 [K19477; EC 2.7.11.12]
CPT1B (100959176): carnitine O-palmitoyltransferase 1, muscle isoform [K19523; EC 2.3.1.21]
CPT1C (100947108): carnitine O-palmitoyltransferase 1, brain isoform isoform X1 [K19524; EC 2.3.1.21]
DPF3 (100943297): zinc finger protein neuro-d4/cer-d4 [K22198]
DPF1 (100957969): zinc finger protein neuro-d4/cer-d4 [K22198]
KLB (100966629): beta-klotho [K22404]
PRDM16 (100940836): PR domain zinc finger protein 16 [K22410; EC 2.1.1.367]
ZNF516 (111724840): zinc finger protein 516 [K22411]
FGF21 (100947735): fibroblast growth factor 21 [K22429]
NDUFAF8 (100942275): NADH dehydrogenase [ubiquinone] 1 alpha subcomplex assembly factor 8 [K24726]
